Pathway: Histidine metabolism - Babylonia areolata (ivory shell)
KEGG pathway barl00340
Organism: Babylonia areolata (ivory shell) (Eukaryotes > Animals > other Protostomes > Mollusks)
The steps and any description are KEGG's general ones. This genome's genes are matched to them by orthology.
Only part of this genome's gene assignments is listed here.
Class: Metabolism > Amino acid metabolism

[Histidine degradation, histidine => N-formiminoglutamate => glutamate (module M00045, complete in this genome)]
1) L-Histidine => Urocanate. L-Histidine <=> Urocanate + Ammonia (R01168, EC 4.3.1.3). Catalysed by histidine ammonia-lyase: 143284658.
2) Urocanate => 4-Imidazolone-5-propanoate. 4-Imidazolone-5-propanoate <=> Urocanate + H2O (R02914, EC 4.2.1.49). Catalysed by urocanate hydratase: 143299736.
3) 4-Imidazolone-5-propanoate => N-Formimino-L-glutamate. 4-Imidazolone-5-propanoate + H2O <=> N-Formimino-L-glutamate (R02288, EC 3.5.2.7). Catalysed by imidazolonepropionase: 143285094.
4) N-Formimino-L-glutamate => N-Formyl-L-glutamate. Reaction R02286.
5) N-Formyl-L-glutamate => L-Glutamate. Reaction R00525.
- Alternative to steps 4-5: N-Formimino-L-glutamate <=> L-Glutamate. 5-Formiminotetrahydrofolate + L-Glutamate <=> Tetrahydrofolate + N-Formimino-L-glutamate (R02287, EC 2.1.2.5). Catalysed by glutamate formiminotransferase / formiminotetrahydrofolate cyclodeaminase: 143293731.

[Further reactions]
- N(pi)-Methyl-L-histidine => beta-Alanyl-N(pi)-methyl-L-histidine. ATP + N(pi)-Methyl-L-histidine + beta-Alanine <=> ADP + Orthophosphate + beta-Alanyl-N(pi)-methyl-L-histidine (R03286, EC 6.3.2.11). Catalysed by carnosine synthase: 143288713.
- Imidazole-4-acetaldehyde => Imidazole-4-acetate. Imidazole-4-acetaldehyde + NAD+ + H2O <=> Imidazole-4-acetate + NADH + H+ (R04065, EC 1.2.1.3). Catalysed by aldehyde dehydrogenase family 9 member A1: 143275282; aldehyde dehydrogenase family 7 member A1: 143281954.
- L-Histidine => Carnosine. ATP + L-Histidine + beta-Alanine <=> ADP + Orthophosphate + Carnosine (R01164, EC 6.3.2.11). Catalysed by carnosine synthase: 143288713.
- Carnosine => L-Histidine. Carnosine + H2O <=> beta-Alanine + L-Histidine (R01166, EC 3.4.13.18). Catalysed by cytosolic nonspecific dipeptidase: 143286804.
- L-Histidine => Histamine. L-Histidine <=> Histamine + CO2 (R01167, EC 4.1.1.22). Catalysed by histidine decarboxylase: 143277787.
- Histamine => Imidazole-4-acetaldehyde. Histamine + Oxygen + H2O <=> Imidazole-4-acetaldehyde + Ammonia + Hydrogen peroxide (R02150, EC 1.4.3.22). Catalysed by diamine oxidase: 143282041, 143282254, 143282435, 143282532, 143284637, 143291616, 143297182.
- N-Methylhistamine => Methylimidazole acetaldehyde. N-Methylhistamine + H2O + Oxygen <=> Methylimidazole acetaldehyde + Ammonia + Hydrogen peroxide (R04674, EC 1.4.3.22). Catalysed by diamine oxidase: 143282041, 143282254, 143282435, 143282532, 143284637, 143291616, 143297182.
- Carnosine => beta-Alanyl-N(pi)-methyl-L-histidine. S-Adenosyl-L-methionine + Carnosine <=> S-Adenosyl-L-homocysteine + beta-Alanyl-N(pi)-methyl-L-histidine (R02144, EC 2.1.1.22). Catalysed by carnosine N-methyltransferase: 143277772.

[Modules complete in this genome]
- Histidine degradation, histidine => N-formiminoglutamate => glutamate (M00045)
